Pentose phosphate pathway in Lysobacter spongiicola DSM 21749

Class: Carbohydrate degradation. Proteins placed by automatic annotation (unreviewed entries).

Sub-pathway: D-ribose 5-phosphate from D-ribulose 5-phosphate (non-oxidative stage)
Step 1 of 1: ribose-5-phosphate isomerase (EC 5.3.1.6). Genes: rpiA (SAMN02745674_02275, A0A1T4RNS3)
  aldehydo-D-ribose 5-phosphate = D-ribulose 5-phosphate [RHEA:14657]
